Pathway: Arginine biosynthesis - Naegleria gruberi
KEGG pathway ngr00220
Organism: Naegleria gruberi (Eukaryotes > Protists > Heterolobosea > Tetramitia)
Derived from the reference map by orthology, which does not show that the pathway is active here.
Class: Metabolism > Amino acid metabolism

[Reactions]
Ammonia => L-Glutamine. ATP + L-Glutamate + Ammonia <=> ADP + Orthophosphate + L-Glutamine (R00253, EC 6.3.1.2). Catalysed by glutamine synthetase: NAEGRDRAFT_82922.
N-Acetylornithine => L-Ornithine. N-Acetylornithine + H2O <=> Acetate + L-Ornithine (R00669, EC 3.5.1.14). Catalysed by aminoacylase: NAEGRDRAFT_77264, NAEGRDRAFT_81120.
L-Arginine => L-Ornithine + Urea. L-Arginine + H2O <=> L-Ornithine + Urea (R00551, EC 3.5.3.1). Catalysed by arginase: NAEGRDRAFT_46282, NAEGRDRAFT_74735.
L-Glutamate <=> Ammonia. L-Glutamate + NAD+ + H2O <=> 2-Oxoglutarate + Ammonia + NADH + H+ (R00243, EC 1.4.1.3). Catalysed by glutamate dehydrogenase (NAD(P)+): NAEGRDRAFT_37816.
L-Glutamate <=> Ammonia. L-Glutamate + NADP+ + H2O <=> 2-Oxoglutarate + Ammonia + NADPH + H+ (R00248, EC 1.4.1.3). Catalysed by glutamate dehydrogenase (NAD(P)+): NAEGRDRAFT_37816.
L-Glutamine => Ammonia. L-Glutamine + H2O <=> L-Glutamate + Ammonia (R00256, EC 3.5.1.2). Catalysed by glutaminase: NAEGRDRAFT_1263.
2-Oxoglutarate => L-Glutamate. L-Alanine + 2-Oxoglutarate <=> Pyruvate + L-Glutamate (R00258, EC 2.6.1.2). Catalysed by alanine transaminase: NAEGRDRAFT_77247.
2-Oxoglutarate => L-Glutamate. L-Aspartate + 2-Oxoglutarate <=> Oxaloacetate + L-Glutamate (R00355, EC 2.6.1.1). Catalysed by aspartate aminotransferase, cytoplasmic: NAEGRDRAFT_83004; aspartate aminotransferase, mitochondrial: NAEGRDRAFT_82879.
